EMBL GEMs Amycolatopsis mediterranei U32: Arginine and proline metabolism
Organism: Amycolatopsis mediterranei U32
44 reactions and 56 genes.
The model file names no subsystems; reactions are grouped by the subsystem or pathway that their identifiers have in BiGG, VMH, KEGG or MetaCyc, so a group may be only a fragment of its pathway.

- N2-Acetyl-L-ornithine + H2O → Acetate + Ornithine in the cytosol. Acetylornithine deacetylase (EC 3.5.1.16), encoded by YP_003766797.1 or YP_003766824.1.
- Carbamoyl phosphate + Ornithine ⇌ L-Citrulline + H+ + Phosphate in the cytosol. Ornithine carbamoyltransferase (EC 2.1.3.3), encoded by YP_003768183.1.
- L-Aspartate + ATP + L-Citrulline → AMP + N(omega)-(L-Arginino)succinate + H+ + Diphosphate in the cytosol. Argininosuccinate synthase (EC 6.3.4.5), encoded by YP_003766590.1 or YP_003768181.1.
- N(omega)-(L-Arginino)succinate ⇌ L-Arginine + Fumarate in the cytosol. Argininosuccinate lyase (EC 4.3.2.1), encoded by YP_003766590.1 or YP_003766929.1 or YP_003768180.1.
- L-Arginine + H+ → Agmatine + CO2 in the cytosol. Arginine decarboxylase (EC 4.1.1.19), encoded by YP_003766478.1 or YP_003769566.1.
- Agmatine + H2O → Putrescine + Urea in the cytosol. Agmatinase (EC 3.5.3.11), encoded by YP_003763975.1 or YP_003764819.1.
- 2-Oxoglutarate + Putrescine → 4-Aminobutanal + L-Glutamate in the cytosol. Putrescine Transaminase (EC 2.6.1.82), encoded by YP_003769986.1.
- 4-Aminobutanal + H2O + NAD+ → 4-Aminobutanoate + 2 H+ + NADH in the cytosol. Aminobutyraldehyde dehydrogenase (EC 1.2.1.3), encoded by YP_003763102.1 or YP_003763418.1.
- 4-Aminobutanoate + 2-Oxoglutarate → L-Glutamate + Succinic semialdehyde in the cytosol. 4-aminobutyrate transaminase (EC 2.6.1.19), encoded by YP_003762504.1 or YP_003762863.1 or YP_003763413.1 or YP_003769986.1.
- Acetyl-CoA + L-Glutamate → N-Acetyl-L-glutamate + CoA + H+ in the cytosol. N-acetylglutamate synthase (EC 2.3.1.1), encoded by YP_003768186.1 or YP_003768421.1.
- N-Acetyl-L-glutamate + ATP → N-Acetyl-L-glutamyl 5-phosphate + ADP in the cytosol. Acetylglutamate kinase (EC 2.7.2.8), encoded by YP_003768185.1.
- N-Acetyl-L-glutamate 5-semialdehyde + NADP+ + Phosphate ⇌ N-Acetyl-L-glutamyl 5-phosphate + H+ + NADPH in the cytosol. N-acetyl-g-glutamyl-phosphate reductase (EC 1.2.1.38), encoded by YP_003768187.1.
- N2-Acetyl-L-ornithine + 2-Oxoglutarate ⇌ N-Acetyl-L-glutamate 5-semialdehyde + L-Glutamate in the cytosol. Acetylornithine transaminase (EC 2.6.1.11), encoded by YP_003768184.1.
- N-Acetyl-L-glutamate 5-semialdehyde + H2O → Acetate + L-Glutamate 5-semialdehyde in the cytosol. N-acetylornithine deacetylase, encoded by YP_003766797.1 or YP_003766824.1.
- L-Glutamate 5-semialdehyde → 1-Pyrroline-5-carboxylate + H+ + H2O in the cytosol. L-glutamate 5-semialdehyde dehydratase (spontaneous), spontaneous (no gene).
- 1-Pyrroline-5-carboxylate + 2 H2O + NAD+ → L-Glutamate + H+ + NADH in the cytosol. 1-pyrroline-5-carboxylate dehydrogenase (EC 1.5.1.12), encoded by YP_003764858.1 or YP_003768114.1.
- ATP + L-Glutamate → ADP + L-Glutamate 5-phosphate in the cytosol. Glutamate 5-kinase (EC 2.7.2.11), encoded by YP_003768831.1.
- L-Glutamate 5-phosphate + H+ + NADPH → L-Glutamate 5-semialdehyde + NADP+ + Phosphate in the cytosol. Glutamate-5-semialdehyde dehydrogenase (EC 1.2.1.41), encoded by YP_003769194.1.
- L-Glutamate 5-phosphate + H+ + NADH → L-Glutamate 5-semialdehyde + NAD+ + Phosphate in the cytosol. Glutamate 5 semialdehyde dehydrogenase (EC 1.2.1.41), encoded by YP_003769194.1.
- L-Glutamate + 2-keto-4-methylthiobutyrate → 2-Oxoglutarate + L-Methionine in the cytosol. 2-keto-4-methylthiobutyrate transamination (EC 2.6.1.5, 2.6.1.57), encoded by YP_003762294.1.
- 2-Oxoglutarate + Ornithine → L-Glutamate + L-Glutamate 5-semialdehyde in the cytosol. Ornithine transaminase (EC 2.6.1.13), encoded by YP_003764880.1.
- 1-Pyrroline-5-carboxylate + 2 H+ + NADPH → NADP+ + L-Proline in the cytosol. Pyrroline-5-carboxylate reductase (EC 1.5.1.2), encoded by YP_003762689.1.
- FAD + L-Proline → 1-Pyrroline-5-carboxylate + FADH2 + H+ in the cytosol. Proline dehydrogenase (EC 1.5.99.8), encoded by YP_003764859.1 or YP_003768114.1.
- 1-Pyrroline-5-carboxylate + 2 H+ + NADH → NAD+ + L-Proline in the cytosol. Pyrroline-5-carboxylate reductase(nadh) (EC 1.5.99.8), encoded by YP_003762689.1.
- H+ + NADH + Succinic semialdehyde ⇌ Gamma-hydroxybutyrate + NAD+ in the cytosol. Gamma-hydroxybutyrate dehydrogenase (NADH) (EC 1.1.1.61), encoded by YP_003766020.1.
- H2O + NAD+ + Succinic semialdehyde → 2 H+ + NADH + Succinate in the cytosol. Succinate-semialdehyde dehydrogenase (NAD) (EC 1.2.1.24), encoded by YP_003768061.1 or YP_003769384.1 or YP_003769985.1 or YP_003771144.1 or (YP_003764673.1 and YP_003768061.1).
- H2O + NADP+ + Succinic semialdehyde → 2 H+ + NADPH + Succinate in the cytosol. Succinate-semialdehyde dehydrogenase (NADP) (EC 1.2.1.79), encoded by YP_003763617.1 or YP_003764673.1 or YP_003766021.1 or YP_003766441.1 or YP_003768061.1 or YP_003769985.1 or YP_003771144.1 or (YP_003764673.1 and YP_003768061.1).
- S-Adenosylmethioninamine + Putrescine → 5-Methylthioadenosine + H+ + Spermidine in the cytosol. Spermidine synthase (EC 2.5.1.16), encoded by YP_003767315.1.
- 5-Methylthioadenosine + H2O → 5-Methylthio-D-ribose + Adenine in the cytosol. Methylthioadenosine nucleosidase (EC 3.2.2.9), encoded by YP_003770284.1.
- 5-Methylthio-D-ribose + ATP → ADP + H+ + 5-Methylthio-5-deoxy-D-ribose 1-phosphate in the cytosol. 5-methylthioribose kinase (EC 2.7.1.100), no gene assigned.
- 5-Methylthio-5-deoxy-D-ribose 1-phosphate ⇌ 5-Methylthio-5-deoxy-D-ribulose 1-phosphate in the cytosol. 5-methylthioribose-1-phosphate isomerase (EC 5.3.1.23), encoded by YP_003769136.1.
- 5-Methylthio-5-deoxy-D-ribulose 1-phosphate → H2O + 2,3-diketo-5-methylthio-1-phosphopentane in the cytosol. 5-Methylthio-5-deoxy-D-ribulose 1-phosphate dehydratase (EC 4.2.1.109), no gene assigned.
- H2O + O2 + 2,3-diketo-5-methylthio-1-phosphopentane → Formate + 2 H+ + Phosphate + 2-keto-4-methylthiobutyrate in the cytosol. 2,3-diketo-5-methylthio-1-phosphopentane degradation reaction, no gene assigned.
- ATP + Reduced glutathione + Spermidine → ADP + Glutathionylspermidine + H+ + Phosphate in the cytosol. Glutathionylspermidine synthetase (EC 6.3.1.8, 6.3.1.9), encoded by YP_003762414.1.
- Glutathionylspermidine + H2O → Reduced glutathione + Spermidine in the cytosol. Glutathionylspermidine amidase (EC 3.5.1.-, 3.5.1.78), encoded by YP_003762414.1.
- L-Arginine + Pyruvate ⇌ L-Alanine + 2-Oxoarginine in the cytosol. L Arginine pyruvate transaminase (EC 2.6.1.84), encoded by YP_003762641.1.
- H+ + 2-Oxoarginine → CO2 + 4-Guanidinobutanal in the cytosol. Oxoarginine decarboxylase (EC 4.1.1.75), encoded by YP_003769969.1.
- H2O + NAD+ + 4-Guanidinobutanal → 2 H+ + NADH + 4 Guanidinobutanoate in the cytosol. 4 Guanidinobutanoate (EC 1.2.1.54), encoded by YP_003768345.1.
- H2O + 4 Guanidinobutanoate → 4-Aminobutanoate + Urea in the cytosol. 4-Guanidinobutanoate amidinohydrolase (EC 3.5.3.7), encoded by YP_003764819.1.
- Ornithine → Ammonium + L-Proline in the cytosol. Ornithine cyclodeaminase (EC 4.3.1.12), encoded by YP_003762654.1 or YP_003763696.1 or YP_003766219.1.
- H+ + Ornithine → CO2 + Putrescine in the cytosol. Ornithine Decarboxylase (EC 4.1.1.17), encoded by YP_003767317.1 or YP_003767696.1.
- S-Adenosyl-L-methionine + H+ → S-Adenosylmethioninamine + CO2 in the cytosol. Adenosylmethionine decarboxylase (EC 4.1.1.50), encoded by YP_003767316.1.
- H2O + L-Prolinylglycine → Glycine + L-Proline in the cytosol. Aminopeptidase (pro-gly), encoded by YP_003763629.1 or YP_003764380.1.
- 2 ATP + L-Glutamine + H2O + Bicarbonate → 2 ADP + Carbamoyl phosphate + L-Glutamate + 2 H+ + Phosphate in the cytosol. Carbamoyl-phosphate synthase (glutamine-hydrolysing) (EC 6.3.5.5), encoded by YP_003764946.1 or YP_003764949.1.